# DNA replication - Lucilia cuprina (Australian sheep blowfly)
KEGG pathway lcq03030
Organism: Lucilia cuprina (Australian sheep blowfly) (Eukaryotes > Animals > Insects > Diptera)
The steps and any description are KEGG's general ones. This genome's genes are matched to them by orthology.
Only part of this genome's gene assignments is listed here.
Class: Genetic Information Processing > Replication and repair

[Genes]
* Mcm5 (111688496): DNA replication licensing factor Mcm5 [K02209; EC 5.6.2.3]
* Mcm7 (111683772): DNA replication licensing factor Mcm7 [K02210; EC 5.6.2.3]
* dpa (111675885): DNA replication licensing factor MCM4 [K02212; EC 5.6.2.3]
* DNApol-alpha180 (111676163): DNA polymerase alpha catalytic subunit [K02320; EC 2.7.7.7]
* 111676139: DNA polymerase alpha subunit B [K02321]
* DNApol-epsilon255 (111675828): DNA polymerase epsilon catalytic subunit 1 isoform X1 [K02324; EC 2.7.7.7]
* DNApol-epsilon58 (111677223): DNA polymerase epsilon subunit 2 [K02325; EC 2.7.7.7]
* Chrac-14 (111688384): DNA polymerase epsilon subunit 3 [K02326; EC 2.7.7.7]
* PolD1 (111689858): DNA polymerase delta catalytic subunit [K02327; EC 2.7.7.7]
* PolD2 (111682246): DNA polymerase delta subunit 2 [K02328]
* Mcm2 (111679363): DNA replication licensing factor Mcm2 [K02540; EC 5.6.2.3]
* Mcm3 (111677187): DNA replication licensing factor Mcm3 [K02541; EC 5.6.2.3]
* Mcm6 (111689197): DNA replication licensing factor Mcm6 [K02542; EC 5.6.2.3]
* DNApol-alpha50 (111677067): DNA primase small subunit [K02684; EC 2.7.7.102]
* Prim2 (111681659): DNA primase large subunit [K02685]
* mtSSB (111686001): single-stranded DNA-binding protein, mitochondrial [K03111]
* rnh1 (111678569): ribonuclease H1 isoform X1 [K03469; EC 3.1.26.4]
* PolD3 (111688683): DNA polymerase delta subunit 3 [K03504]
* PolE4 (111678462): DNA polymerase epsilon subunit 4 [K03506; EC 2.7.7.7]
* 111686185: flap endonuclease 1-like [K04799; EC 3.1.-.-]
* PCNA2 (111689201): proliferating cell nuclear antigen [K04802]
* RpA-70 (111676079): replication protein A 70 kDa DNA-binding subunit [K07466]
* RPA2 (111690568): replication protein A 32 kDa subunit [K10739]
* RPA3 (111674949): replication protein A 14 kDa subunit B [K10740]
* Dna2 (111679957): DNA replication ATP-dependent helicase/nuclease DNA2 [K10742; EC 5.6.2.3, 3.1.-.-]
* 111676727: ribonuclease H2 subunit A [K10743; EC 3.1.26.4]
* 111686110: ribonuclease H2 subunit B [K10744]
* 111686111: ribonuclease H2 subunit C [K10745]
* Gnf1 (111685969): replication factor C subunit 1 [K10754]
* RfC4 (111679488): replication factor C subunit 2 [K10755]
* 111683577: replication factor C subunit 4 [K10755]
* RfC3 (111675725): replication factor C subunit 5 isoform X1 [K10756]
